A KEGG organism pathway
Organism: Mesorhizobium mediterraneum (Prokaryotes > Bacteria > Alphaproteobacteria > Mesorhizobium)
Projected from a reference pathway through KEGG orthologs, so not all of it need apply to this organism.

## Reactions
  Trinitrotoluene => 4-Hydroxylamino-2,6-dinitrotoluene. Trinitrotoluene + 2 NADPH + 2 H+ <=> 4-Hydroxylamino-2,6-dinitrotoluene + 2 NADP+ + H2O (R08014, EC 1.-.-.-). Catalysed by N-ethylmaleimide reductase: LRP31_31280.
  Trinitrotoluene => 4-Hydroxylamino-2,6-dinitrotoluene. Trinitrotoluene + 2 NADH + 2 H+ <=> 4-Hydroxylamino-2,6-dinitrotoluene + 2 NAD+ + H2O (R08017, EC 1.-.-.-). Catalysed by N-ethylmaleimide reductase: LRP31_31280.
  Trinitrotoluene => 2-Hydroxylamino-4,6-dinitrotoluene. Trinitrotoluene + 2 NADH + 2 H+ <=> 2-Hydroxylamino-4,6-dinitrotoluene + 2 NAD+ + H2O (R08042, EC 1.-.-.-). Catalysed by N-ethylmaleimide reductase: LRP31_31280.

This pathway is Nitrotoluene degradation - Mesorhizobium mediterraneum.
KEGG pathway mmei00633
Class: Metabolism > Xenobiotics biodegradation and metabolism
